Carbohydrate-active enzymes of one genome, by CAZy family (locus or protein name [GenBank protein]).
Glycoside Hydrolases (GH) in 23 proteins; GlycosylTransferases (GT) in 118 proteins; Carbohydrate Esterases (CE) in 5 proteins; Carbohydrate-Binding Modules (CBM) in 10 proteins

GH3
  Nos7107_4145 [AFY44696.1]
GH13
  Nos7107_0546 [AFY41219.1]
  Nos7107_1125 [AFY41780.1]
GH13+CBM20
  Nos7107_2137 [AFY42758.1]
GH23
  Nos7107_2090 [AFY42713.1]
GH31
  Nos7107_5359 [AFY45844.1]
GH37
  Nos7107_1124 [AFY41779.1]
GH38
  Nos7107_0907 [AFY41569.1]
GH57
  Nos7107_3122 [AFY43712.1]
  Nos7107_2744 [AFY43344.1]
  Nos7107_2799 [AFY43396.1]
GH65
  Nos7107_1513 [AFY42155.1]
GH77
  Nos7107_4013 [AFY44566.1]
GH100
  Nos7107_3082 [AFY43673.1]
GH102
  Nos7107_1985 [AFY42610.1]
  Nos7107_3796 [AFY44357.1]
GH116
  Nos7107_4501 [AFY45032.1]
GH176
  Nos7107_1381 [AFY42025.1]
GHnc
  Nos7107_4896 [AFY45414.1]
GT2
  Nos7107_1472 [AFY42115.1]
  Nos7107_2029 [AFY42653.1]
  Nos7107_2030 [AFY42654.1]
  Nos7107_0046 [AFY40738.1]
  Nos7107_0047 [AFY40739.1]
  Nos7107_0057 [AFY40749.1]
  Nos7107_0061 [AFY40753.1]
  Nos7107_0147 [AFY40838.1]
  Nos7107_0159 [AFY40850.1]
  Nos7107_0189 [AFY40875.1]
  Nos7107_0413 [AFY41089.1]
  Nos7107_0416 [AFY41092.1]
  Nos7107_0437 [AFY41111.1]
  Nos7107_0710 [AFY41378.1]
  Nos7107_1163 [AFY41816.1]
  Nos7107_1283 [AFY41932.1]
  Nos7107_1296 [AFY41945.1]
  Nos7107_2051 [AFY42675.1]
  Nos7107_2385 [AFY42995.1]
  Nos7107_2388 [AFY42998.1]
  Nos7107_3279 [AFY43864.1]
  Nos7107_3349 [AFY43929.1]
  Nos7107_3404 [AFY43981.1]
  Nos7107_3641 [AFY44208.1]
  Nos7107_4139 [AFY44690.1]
  Nos7107_5076 [AFY45591.1]
  Nos7107_1285 [AFY41934.1]
  Nos7107_4102 [AFY44653.1]
  Nos7107_0149 [AFY40840.1]
  Nos7107_1297 [AFY41946.1]
  Nos7107_3402 [AFY43979.1]
  Nos7107_3959 [AFY44514.1]
GT4
  Nos7107_1284 [AFY41933.1]
  Nos7107_0133 [AFY40824.1]
  Nos7107_2739 [AFY43339.1]
  Nos7107_3446 [AFY44022.1]
  Nos7107_2577 [AFY43178.1]
  Nos7107_0048 [AFY40740.1]
  Nos7107_0089 [AFY40781.1]
  Nos7107_0119 [AFY40810.1]
  Nos7107_0151 [AFY40842.1]
  Nos7107_0154 [AFY40845.1]
  Nos7107_0155 [AFY40846.1]
  Nos7107_0157 [AFY40848.1]
  Nos7107_0729 [AFY41397.1]
  Nos7107_0817 [AFY41483.1]
  Nos7107_1087 [AFY41743.1]
  Nos7107_1102 [AFY41758.1]
  Nos7107_1281 [AFY41930.1]
  Nos7107_1291 [AFY41940.1]
  Nos7107_1340 [AFY41987.1]
  Nos7107_1514 [AFY42156.1]
  Nos7107_1808 [AFY42443.1]
  Nos7107_2048 [AFY42672.1]
  Nos7107_2190 [AFY42807.1]
  Nos7107_2802 [AFY43399.1]
  Nos7107_3008 [AFY43601.1]
  Nos7107_3280 [AFY43865.1]
  Nos7107_3329 [AFY43909.1]
  Nos7107_3330 [AFY43910.1]
  Nos7107_3333 [AFY43913.1]
  Nos7107_3353 [AFY43933.1]
  Nos7107_3405 [AFY43982.1]
  Nos7107_3407 [AFY43984.1]
  Nos7107_3408 [AFY43985.1]
  Nos7107_3411 [AFY43988.1]
  Nos7107_3412 [AFY43989.1]
  Nos7107_3681 [AFY44246.1]
  Nos7107_3683 [AFY44248.1]
  Nos7107_4412 [AFY44947.1]
  Nos7107_4413 [AFY44948.1]
  Nos7107_4471 [AFY45002.1]
  Nos7107_4580 [AFY45110.1]
  Nos7107_4581 [AFY45111.1]
  Nos7107_4584 [AFY45114.1]
  Nos7107_4673 [AFY45199.1]
  Nos7107_5006 [AFY45524.1]
  Nos7107_2493 [AFY43099.1]
  Nos7107_0158 [AFY40849.1]
  Nos7107_0805 [AFY41471.1]
  Nos7107_1086 [AFY41742.1]
  Nos7107_1286 [AFY41935.1]
GT5
  Nos7107_1937 [AFY42562.1]
  Nos7107_4212 [AFY44763.1]
GT8
  Nos7107_0145 [AFY40836.1]
GT9
  Nos7107_1052 [AFY41709.1]
  Nos7107_1586 [AFY42227.1]
GT19
  Nos7107_3000 [AFY43593.1]
GT26
  Nos7107_5370 [AFY45855.1]
  Nos7107_3398 [AFY43975.1]
GT28
  Nos7107_4499 [AFY45030.1]
GT35
  Nos7107_3270 [AFY43856.1]
  Nos7107_3275 [AFY43860.1]
GT39
  Nos7107_5192 [AFY45701.1]
GT41
  Nos7107_1341 [AFY41988.1]
  Nos7107_1593 [AFY42234.1]
GT51
  Nos7107_4490 [AFY45021.1]
  Nos7107_0511 [AFY41184.1]
  Nos7107_1693 [AFY42333.1]
  Nos7107_3936 [AFY44491.1]
GT60
  Nos7107_1716 [AFY42355.1]
GT70
  Nos7107_0795 [AFY41461.1]
GT83
  Nos7107_2075 [AFY42698.1]
GT119
  Nos7107_2523 [AFY43127.1]
  Nos7107_4407 [AFY44942.1]
GT121
  Nos7107_2276 [AFY42888.1]
  Nos7107_0982 [AFY41642.1]
GTnc
  Nos7107_2866 [AFY43462.1]
  Nos7107_0727 [AFY41395.1]
  Nos7107_0728 [AFY41396.1]
  Nos7107_1088 [AFY41744.1]
  Nos7107_2172 [AFY42790.1]
  Nos7107_3403 [AFY43980.1]
  Nos7107_3684 [AFY44249.1]
  Nos7107_0150 [AFY40841.1]
  Nos7107_0152 [AFY40843.1]
  Nos7107_0267 [AFY40952.1]
  Nos7107_0813 [AFY41479.1]
CE4
  Nos7107_3793 [AFY44354.1]
  Nos7107_0186 [AFY40872.1]
  Nos7107_4158 [AFY44709.1]
CE9
  Nos7107_0967 [AFY41628.1]
CE11
  Nos7107_3003 [AFY43596.1]
CBM6
  Nos7107_1816 [AFY42450.1]
CBM20
  Nos7107_4351 [AFY44893.1]
CBM42
  Nos7107_1836 [AFY42469.1]
CBM48+GH13
  Nos7107_2152 [AFY42772.1]
  Nos7107_5061 [AFY45576.1]
  Nos7107_3183 [AFY43773.1]
  Nos7107_1126 [AFY41781.1]
CBM50
  Nos7107_0346 [AFY41030.1]
  Nos7107_0262 [AFY40948.1]

Together, these records describe Nostoc sp. PCC 7107.